MapMan bin: Protein modification > phosphorylation > protein kinase (NAK)
Species: Saccharum spontaneum
Database: MapMan bin assignment (PLAZA 5.0)
Identifier: 18.4.13
Parent bin: Protein modification > phosphorylation

Genes assigned to this bin (10):
- Sspon.02G0015660-1A
- Sspon.02G0015660-2B
- Sspon.02G0015660-3C
- Sspon.02G0015660-4D
- Sspon.02G0017560-1A
- Sspon.02G0017560-2D
- Sspon.04G0009400-1A
- Sspon.04G0009400-2B
- Sspon.04G0009400-3C
- Sspon.04G0009400-4D
